Organism: Lacticaseibacillus nasuensis JCM 17158. Proteins placed by automatic annotation (unreviewed entries).

Sub-pathway: L-histidine from 5-phospho-alpha-D-ribose 1-diphosphate
Step 8 of 9: histidinol-phosphatase (EC 3.1.3.15). Genes: FD02_GL000522 (A0A0R1JH67)
  L-histidinol phosphate + H2O = L-histidinol + phosphate [RHEA:14465]
Step 9 of 9: histidinol dehydrogenase (EC 1.1.1.23). Genes: hisD (FD02_GL001759, A0A0R1JS39)
  L-histidinol + 2 NAD(+) + H2O = L-histidine + 2 NADH + 3 H(+) [RHEA:20641]

Pathway: L-histidine biosynthesis (amino-acid biosynthesis) in Lacticaseibacillus nasuensis JCM 17158.
